Benzoate degradation - Methylorubrum extorquens DM4
KEGG pathway mdi00362
Organism: Methylorubrum extorquens DM4 (Prokaryotes > Bacteria > Alphaproteobacteria > Methylorubrum)
The steps and any description are KEGG's general ones. This genome's genes are matched to them by orthology.
Class: Metabolism > Xenobiotics biodegradation and metabolism

## Reactions
Cyclohexane-1-carboxylate => trans-4-Hydroxycyclohexanecarboxylate. Cyclohexane-1-carboxylate + 2 Reduced ferredoxin + Oxygen + 2 H+ <=> trans-4-Hydroxycyclohexanecarboxylate + 2 Oxidized ferredoxin + H2O (R13327, EC 1.14.15.40). Catalysed by 3-phenylpropionate/trans-cinnamate dioxygenase ferredoxin reductase component: METDI1124; ferredoxin, 2Fe-2S: METDI5502.
Catechol => 2-Hydroxymuconate semialdehyde. Catechol + Oxygen <=> 2-Hydroxymuconate semialdehyde (R00816, EC 1.13.11.2). Catalysed by catechol 2,3-dioxygenase: METDI4467, METDI5054.
2-Hydroxymuconate <=> gamma-Oxalocrotonate (R03966, EC 5.3.2.6). Catalysed by 4-oxalocrotonate tautomerase: METDI4610.
3-Oxoadipate => Succinyl-CoA. 3-Oxoadipate + Acetyl-CoA <=> Acetoacetate + Succinyl-CoA (R13360, EC 2.3.1.318). Catalysed by 3-oxoadipate:acetyl-CoA acetyltransferase: METDI2003, METDI5740.
3-Hydroxypimeloyl-CoA => 3-Oxopimeloyl-CoA. 3-Hydroxypimeloyl-CoA + NAD+ <=> 3-Oxopimeloyl-CoA + NADH + H+ (R05305, EC 1.1.1.35). Catalysed by 3-hydroxyacyl-CoA dehydrogenase / enoyl-CoA hydratase / 3-hydroxybutyryl-CoA epimerase: METDI4031.
Crotonoyl-CoA => (S)-3-Hydroxybutanoyl-CoA. (S)-3-Hydroxybutanoyl-CoA <=> Crotonoyl-CoA + H2O (R03026, EC 4.2.1.17). Catalysed by 3-hydroxyacyl-CoA dehydrogenase / enoyl-CoA hydratase / 3-hydroxybutyryl-CoA epimerase: METDI4031.
(S)-3-Hydroxybutanoyl-CoA => Acetoacetyl-CoA. (S)-3-Hydroxybutanoyl-CoA + NADP+ <=> Acetoacetyl-CoA + NADPH + H+ (R01976, EC 1.1.1.157). Catalysed by 3-hydroxybutyryl-CoA dehydrogenase: hbdA (METDI2209).
Acetoacetyl-CoA => Acetyl-CoA. 2 Acetyl-CoA <=> CoA + Acetoacetyl-CoA (R00238, EC 2.3.1.9). Catalysed by acetyl-CoA C-acetyltransferase: METDI4034, phaA (METDI4272).
3-Sulfocatechol => 2-Hydroxymuconate. 3-Sulfocatechol + Oxygen + H2O <=> 2-Hydroxymuconate + Sulfite (R07795, EC 1.13.11.2). Catalysed by catechol 2,3-dioxygenase: METDI4467, METDI5054.
